Organism: Dentipellis fragilis. Proteins placed by automatic annotation (unreviewed entries).

Sub-pathway: lanosterol from farnesyl diphosphate
Step 1 of 3: squalene synthase (EC 2.5.1.21). Genes: EVG20_g7278 (A0A4Y9YF56)
  2 (2E,6E)-farnesyl diphosphate + NADPH + H(+) = squalene + 2 diphosphate + NADP(+) [RHEA:32295]
  2 (2E,6E)-farnesyl diphosphate + NADH + H(+) = squalene + 2 diphosphate + NAD(+) [RHEA:32299]
Step 2 of 3: squalene monooxygenase (EC 1.14.14.17). Genes: EVG20_g6766 (A0A4Y9YJW3)
  squalene + reduced [NADPH--hemoprotein reductase] + O2 = (S)-2,3-epoxysqualene + oxidized [NADPH--hemoprotein reductase] + H2O + H(+) [RHEA:25282]

Pathway: lanosterol biosynthesis (terpene metabolism) in Dentipellis fragilis.
